Glycerophospholipid metabolism in Phenylobacterium zucineum HLK1
Subsystem of EMBL GEMs Phenylobacterium zucineum HLK1, a genome-scale metabolic model of Phenylobacterium zucineum HLK1. It holds 106 reactions and 13 genes.
The model file names no subsystems; reactions are grouped by the subsystem or pathway that their identifiers have in BiGG, VMH, KEGG or MetaCyc, so a group may be only a fragment of its pathway.

- 2-Acyl-sn-glycero-3-phosphoethanolamine (n-C12:0) + ATP + Dodecanoate (n-C12:0) => AMP + Phosphatidylethanolamine (didodecanoyl, n-C12:0) + Diphosphate in the cytosol. 2-acyl-glycerophospho-ethanolamine acyltransferase (n-C12:0), encoded by WP_012522291.1.
- 2-Acyl-sn-glycero-3-phosphoethanolamine (n-C14:0) + ATP + Tetradecanoate (n-C14:0) => AMP + Phosphatidylethanolamine (ditetradecanoyl, n-C14:0) + Diphosphate in the cytosol. 2-acyl-glycerophospho-ethanolamine acyltransferase (n-C14:0), encoded by WP_012522291.1.
- 2-Acyl-sn-glycero-3-phosphoethanolamine (n-C14:1) + ATP + Tetradecenoate (n-C14:1) => AMP + Phosphatidylethanolamine (ditetradec-7-enoyl, n-C14:1) + Diphosphate in the cytosol. 2-acyl-glycerophospho-ethanolamine acyltransferase (n-C14:1), encoded by WP_012522291.1.
- 2-Acyl-sn-glycero-3-phosphoethanolamine (n-C16:1) + ATP + Hexadecenoate (n-C16:1) => AMP + Phosphatidylethanolamine (dihexadec-9enoyl, n-C16:1) + Diphosphate in the cytosol. 2-acyl-glycerophospho-ethanolamine acyltransferase (n-C16:1), encoded by WP_012522291.1.
- 2-Acyl-sn-glycero-3-phosphoethanolamine (n-C18:0) + ATP + Octadecanoate (n-C18:0) => AMP + Phosphatidylethanolamine (dioctadecanoyl, n-C18:0) + Diphosphate in the cytosol. 2-acyl-glycerophospho-ethanolamine acyltransferase (n-C18:0) (EC 2.3.1.40), encoded by WP_012522291.1.
- 2-Acyl-sn-glycero-3-phosphoethanolamine (n-C18:1) + ATP + Octadecenoate (n-C18:1) => AMP + Phosphatidylethanolamine (dioctadec-11-enoyl, n-C18:1) + Diphosphate in the cytosol. 2-acyl-glycerophospho-ethanolamine acyltransferase (n-C18:1), encoded by WP_012522291.1.
- 2-Acyl-sn-glycero-3-phosphoglycerol (n-C12:0) + ATP + Dodecanoate (n-C12:0) => AMP + Phosphatidylglycerol (didodecanoyl, n-C12:0) + Diphosphate in the cytosol. 2-acyl-glycerophospho-glycerol acyltransferase (n-C12:0), encoded by WP_012522291.1.
- 2-Acyl-sn-glycero-3-phosphoglycerol (n-C14:0) + ATP + Tetradecanoate (n-C14:0) => AMP + Phosphatidylglycerol (ditetradecanoyl, n-C14:0) + Diphosphate in the cytosol. 2-acyl-glycerophospho-glycerol acyltransferase (n-C14:0), encoded by WP_012522291.1.
- 2-Acyl-sn-glycero-3-phosphoglycerol (n-C14:1) + ATP + Tetradecenoate (n-C14:1) => AMP + Phosphatidylglycerol (ditetradec-7-enoyl, n-C14:1) + Diphosphate in the cytosol. 2-acyl-glycerophospho-glycerol acyltransferase (n-C14:1), encoded by WP_012522291.1.
- 2-Acyl-sn-glycero-3-phosphoglycerol (n-C16:1) + ATP + Hexadecenoate (n-C16:1) => AMP + Phosphatidylglycerol (dihexadec-9-enoyl, n-C16:1) + Diphosphate in the cytosol. 2-acyl-glycerophospho-glycerol acyltransferase (n-C16:1), encoded by WP_012522291.1.
- 2-Acyl-sn-glycero-3-phosphoglycerol (n-C18:0) + ATP + Octadecanoate (n-C18:0) => AMP + Phosphatidylglycerol (dioctadecanoyl, n-C18:0) + Diphosphate in the cytosol. 2-acyl-glycerophospho-glycerol acyltransferase (n-C18:0), encoded by WP_012522291.1.
- 2-Acyl-sn-glycero-3-phosphoglycerol (n-C18:1) + ATP + Octadecenoate (n-C18:1) => AMP + Phosphatidylglycerol (dioctadec-11-enoyl, n-C18:1) + Diphosphate in the cytosol. 2-acyl-glycerophospho-glycerol acyltransferase (n-C18:1), encoded by WP_012522291.1.
- Dodecanoyl-ACP (n-C12:0ACP) + H+ + Phosphate => Acyl carrier protein + Dodecanoly-phosphate (n-C12:0) in the cytosol. Acyl-(acyl carrier protein):phosphate acyltransferase (C12:0), encoded by WP_012522213.1 or (WP_012522113.1 and WP_012522213.1).
- Dodecanoly-phosphate (n-C12:0) + Glycerol 3-phosphate => 1-dodecanoyl-sn-glycerol 3-phosphate + H+ + Phosphate in the cytosol. Acyl-phosphate:glycerol-3-phosphate acyltransferase (C12:0), encoded by WP_012521877.1.
- 1-dodecanoyl-sn-glycerol 3-phosphate + Dodecanoyl-ACP (n-C12:0ACP) => Acyl carrier protein + 1,2-didodecanoyl-sn-glycerol 3-phosphate in the cytosol. 1-tetradecanoyl-sn-glycerol 3-phosphate O-acyltransferase (n-C12:0) (EC 2.3.1.51), encoded by WP_012520437.1 or WP_012521189.1.
- CTP + H+ + 1,2-didodecanoyl-sn-glycerol 3-phosphate => CDP-1,2-didodecanoylglycerol + Diphosphate in the cytosol. CDP-diacylglycerol synthetase (n-C12:0) (EC 2.7.7.41), encoded by WP_012522328.1.
- CDP-1,2-didodecanoylglycerol + Glycerol 3-phosphate => CMP + H+ + Phosphatidylglycerophosphate (didodecanoyl, n-C12:0) in the cytosol. Phosphatidylglycerol synthase (n-C12:0) (EC 2.7.8.5), encoded by WP_012521162.1.
- H+ + Myristoyl-ACP (n-C14:0ACP) + Phosphate => Acyl carrier protein + Tetradecanoyl-phosphate (n-C14:0) in the cytosol. Acyl-(acyl carrier protein):phosphate acyltransferase (C14:0), encoded by WP_012522213.1 or (WP_012522113.1 and WP_012522213.1).
- Glycerol 3-phosphate + Tetradecanoyl-phosphate (n-C14:0) => 1-tetradecanoyl-sn-glycerol 3-phosphate + H+ + Phosphate in the cytosol. Acyl-phosphate:glycerol-3-phosphate acyltransferase (C14:0), encoded by WP_012521877.1.
- 1-tetradecanoyl-sn-glycerol 3-phosphate + Myristoyl-ACP (n-C14:0ACP) => Acyl carrier protein + 1,2-ditetradecanoyl-sn-glycerol 3-phosphate in the cytosol. 1-tetradecanoyl-sn-glycerol 3-phosphate O-acyltransferase (n-C14:0) (EC 2.3.1.51), encoded by WP_012520437.1 or WP_012521189.1.
- CTP + H+ + 1,2-ditetradecanoyl-sn-glycerol 3-phosphate => CDP-1,2-ditetradecanoylglycerol + Diphosphate in the cytosol. CDP-diacylglycerol synthetase (n-C14:0) (EC 2.7.7.41), encoded by WP_012522328.1.
- CDP-1,2-ditetradecanoylglycerol + Glycerol 3-phosphate => CMP + H+ + Phosphatidylglycerophosphate (ditetradecanoyl, n-C14:0) in the cytosol. Phosphatidylglycerol synthase (n-C14:0), encoded by WP_012521162.1.
- H+ + Phosphate + Cis-tetradec-7-enoyl-[acyl-carrier protein] (n-C14:1) => Acyl carrier protein + Tetradecanoyl-phosphate (n-C14:1) in the cytosol. Acyl-(acyl carrier protein):phosphate acyltransferase (C14:1), encoded by WP_012522213.1 or (WP_012522113.1 and WP_012522213.1).
- Glycerol 3-phosphate + Tetradecanoyl-phosphate (n-C14:1) => 1-tetradec-7-enoyl-sn-glycerol 3-phosphate + H+ + Phosphate in the cytosol. Acyl-phosphate:glycerol-3-phosphate acyltransferase (C14:1), encoded by WP_012521877.1.
- 1-tetradec-7-enoyl-sn-glycerol 3-phosphate + Cis-tetradec-7-enoyl-[acyl-carrier protein] (n-C14:1) => Acyl carrier protein + 1,2-ditetradec-7-enoyl-sn-glycerol 3-phosphate in the cytosol. 1-tetradec-7-enoyl-sn-glycerol 3-phosphate O-acyltransferase (n-C14:1) (EC 2.3.1.51), encoded by WP_012520437.1 or WP_012521189.1.
- CTP + H+ + 1,2-ditetradec-7-enoyl-sn-glycerol 3-phosphate => CDP-1,2-ditetradec-7-enoylglycerol + Diphosphate in the cytosol. CDP-diacylglycerol synthetase (n-C14:1) (EC 2.7.7.41), encoded by WP_012522328.1.
- CDP-1,2-ditetradec-7-enoylglycerol + Glycerol 3-phosphate => CMP + H+ + Phosphatidylglycerophosphate (ditetradec-7-enoyl, n-C14:1) in the cytosol. Phosphatidylglycerol synthase (n-C14:1), encoded by WP_012521162.1.
- H+ + Palmitoyl-ACP (n-C16:0ACP) + Phosphate => Acyl carrier protein + Hexadecanoyl-phosphate (n-C16:0) in the cytosol. Acyl-(acyl carrier protein):phosphate acyltransferase (C16:0), encoded by WP_012522213.1 or (WP_012522113.1 and WP_012522213.1).
- Glycerol 3-phosphate + Hexadecanoyl-phosphate (n-C16:0) => 1-hexadecanoyl-sn-glycerol 3-phosphate + H+ + Phosphate in the cytosol. Acyl-phosphate:glycerol-3-phosphate acyltransferase (C16:0), encoded by WP_012521877.1.
- 1-hexadecanoyl-sn-glycerol 3-phosphate + Palmitoyl-ACP (n-C16:0ACP) => Acyl carrier protein + 1,2-dihexadecanoyl-sn-glycerol 3-phosphate in the cytosol. 1-hexadecanoyl-sn-glycerol 3-phosphate O-acyltransferase (n-C16:0) (EC 2.3.1.51), encoded by WP_012520437.1 or WP_012521189.1.
- CTP + H+ + 1,2-dihexadecanoyl-sn-glycerol 3-phosphate => CDP-1,2-dihexadecanoylglycerol + Diphosphate in the cytosol. CDP-diacylglycerol synthetase (n-C16:0) (EC 2.7.7.41), encoded by WP_012522328.1.
- CDP-1,2-dihexadecanoylglycerol + Glycerol 3-phosphate => CMP + H+ + Phosphatidylglycerophosphate (dihexadecanoyl, n-C16:0) in the cytosol. Phosphatidylglycerol synthase (n-C16:0) (EC 2.7.8.5), encoded by WP_012521162.1.
- CDP-1,2-dihexadecanoylglycerol + L-Serine => CMP + H+ + Phosphatidylserine (dihexadecanoyl, n-C16:0) in the cytosol. Phosphatidylserine syntase (n-C16:0) (EC 2.7.8.8), no gene assigned.
- H+ + Phosphatidylserine (dihexadecanoyl, n-C16:0) => CO2 + Phosphatidylethanolamine (dihexadecanoyl, n-C16:0) in the cytosol. Phosphatidylserine decarboxylase (n-C16:0) (EC 4.1.1.65), no gene assigned.
- H+ + Cis-hexadec-9-enoyl-[acyl-carrier protein] (n-C16:1) + Phosphate => Acyl carrier protein + Hexadecanoyl-phosphate (n-C16:1) in the cytosol. Acyl-(acyl carrier protein):phosphate acyltransferase (C16:1), encoded by WP_012522213.1 or (WP_012522113.1 and WP_012522213.1).
- Glycerol 3-phosphate + Hexadecanoyl-phosphate (n-C16:1) => 1-hexadec-9-enoyl-sn-glycerol 3-phosphate + H+ + Phosphate in the cytosol. Acyl-phosphate:glycerol-3-phosphate acyltransferase (C16:1), encoded by WP_012521877.1.
- 1-hexadec-9-enoyl-sn-glycerol 3-phosphate + Cis-hexadec-9-enoyl-[acyl-carrier protein] (n-C16:1) => Acyl carrier protein + 1,2-dihexadec-9-enoyl-sn-glycerol 3-phosphate in the cytosol. 1-hexadec-7-enoyl-sn-glycerol 3-phosphate O-acyltransferase (n-C16:1) (EC 2.3.1.51), encoded by WP_012520437.1 or WP_012521189.1.
- CTP + H+ + 1,2-dihexadec-9-enoyl-sn-glycerol 3-phosphate => CDP-1,2-dihexadec-9-enoylglycerol + Diphosphate in the cytosol. CDP-diacylglycerol synthetase (n-C16:1) (EC 2.7.7.41), encoded by WP_012522328.1.
- CDP-1,2-dihexadec-9-enoylglycerol + Glycerol 3-phosphate => CMP + H+ + Phosphatidylglycerophosphate (dihexadec-9-enoyl, n-C16:1) in the cytosol. Phosphatidylglycerol synthase (n-C16:1) (EC 2.7.8.5), encoded by WP_012521162.1.
- H+ + Octadecanoyl-ACP (n-C18:0ACP) + Phosphate => Acyl carrier protein + Octadecanoyl-phosphate (n-C18:0) in the cytosol. Acyl-(acyl carrier protein):phosphate acyltransferase (C18:0), encoded by WP_012522213.1 or (WP_012522113.1 and WP_012522213.1).
- Glycerol 3-phosphate + Octadecanoyl-phosphate (n-C18:0) => 1-octadecanoyl-sn-glycerol 3-phosphate + H+ + Phosphate in the cytosol. Acyl-phosphate:glycerol-3-phosphate acyltransferase (C18:0), encoded by WP_012521877.1.
- 1-octadecanoyl-sn-glycerol 3-phosphate + Octadecanoyl-ACP (n-C18:0ACP) => Acyl carrier protein + 1,2-dioctadecanoyl-sn-glycerol 3-phosphate in the cytosol. 1-octadecanoyl-sn-glycerol 3-phosphate O-acyltransferase (n-C18:0) (EC 2.3.1.51), encoded by WP_012520437.1 or WP_012521189.1.
- CTP + H+ + 1,2-dioctadecanoyl-sn-glycerol 3-phosphate => CDP-1,2-dioctadecanoylglycerol + Diphosphate in the cytosol. CDP-diacylglycerol synthetase (n-C18:0) (EC 2.7.7.41), encoded by WP_012522328.1.
- CDP-1,2-dioctadecanoylglycerol + Glycerol 3-phosphate => CMP + H+ + Phosphatidylglycerophosphate (dioctadecanoyl, n-C18:0) in the cytosol. Phosphatidylglycerol synthase (n-C18:0) (EC 2.7.8.5), encoded by WP_012521162.1.
- H+ + Cis-octadec-11-enoyl-[acyl-carrier protein] (n-C18:1) + Phosphate => Acyl carrier protein + Octadecanoyl-phosphate (n-C18:1) in the cytosol. Acyl-(acyl carrier protein):phosphate acyltransferase (C18:1), encoded by WP_012522213.1 or (WP_012522113.1 and WP_012522213.1).
- Glycerol 3-phosphate + Octadecanoyl-phosphate (n-C18:1) => 1-octadec-11-enoyl-sn-glycerol 3-phosphate + H+ + Phosphate in the cytosol. Acyl-phosphate:glycerol-3-phosphate acyltransferase (C18:1), encoded by WP_012521877.1.
- 1-octadec-11-enoyl-sn-glycerol 3-phosphate + Cis-octadec-11-enoyl-[acyl-carrier protein] (n-C18:1) => Acyl carrier protein + 1,2-dioctadec-11-enoyl-sn-glycerol 3-phosphate in the cytosol. 1-octadec-7-enoyl-sn-glycerol 3-phosphate O-acyltransferase (n-C18:1) (EC 2.3.1.51), encoded by WP_012520437.1 or WP_012521189.1.
- CTP + H+ + 1,2-dioctadec-11-enoyl-sn-glycerol 3-phosphate => CDP-1,2-dioctadec-11-enoylglycerol + Diphosphate in the cytosol. CDP-diacylglycerol synthetase (n-C18:1) (EC 2.7.7.41), encoded by WP_012522328.1.
- CDP-1,2-dioctadec-11-enoylglycerol + Glycerol 3-phosphate => CMP + H+ + Phosphatidylglycerophosphate (dioctadec-11-enoyl, n-C18:1) in the cytosol. Phosphatidylglycerol synthase (n-C18:1) (EC 2.7.8.5), encoded by WP_012521162.1.
- Sn-Glycero-3-phosphocholine + H2O => Choline + Glycerol 3-phosphate + H+ in the periplasm. Glycerophosphodiester phosphodiesterase (Glycerophosphocholine) (EC 3.1.4.46), encoded by WP_012523749.1.
- Sn-Glycero-3-phosphoethanolamine + H2O => Ethanolamine + Glycerol 3-phosphate + H+ in the periplasm. Glycerophosphodiester phosphodiesterase (Glycerophosphoethanolamine) (EC 3.1.4.46), encoded by WP_012523749.1.
- 2-Acyl-sn-glycero-3-phosphoethanolamine (n-C16:0) + H2O => Sn-Glycero-3-phosphoethanolamine + H+ + Hexadecanoate (n-C16:0) in the cytosol. Lysophospholipase L2 (2-acylglycerophosphoethanolamine, n-C16:0) (EC 3.1.1.5), encoded by WP_012521455.1.
- Sn-Glycero-3-phosphoethanolamine + H2O => Ethanolamine + Glycerol 3-phosphate + H+ in the cytosol. Glycerophosphodiester phosphodiesterase (Glycerophosphoethanolamine) (EC 3.1.4.46), encoded by WP_012523749.1.
- Glycerol 3-phosphate + NAD+ <=> Dihydroxyacetone phosphate + H+ + NADH in the cytosol. Glycerol-3-phosphate dehydrogenase (NAD) (EC 1.1.1.94), encoded by WP_012521172.1 or WP_012523954.1.
- 2-Acyl-sn-glycero-3-phosphoethanolamine (n-C16:0) + ATP + Hexadecanoate (n-C16:0) => AMP + Phosphatidylethanolamine (dihexadecanoyl, n-C16:0) + Diphosphate in the cytosol. 2-acyl-glycerophospho-ethanolamine acyltransferase (n-C16:0) (EC 2.3.1.40), encoded by WP_012522291.1.
- 2-Acyl-sn-glycero-3-phosphoglycerol (n-C16:0) + ATP + Hexadecanoate (n-C16:0) => AMP + Phosphatidylglycerol (dihexadecanoyl, n-C16:0) + Diphosphate in the cytosol. 2-acyl-glycerophospho-glycerol acyltransferase (n-C16:0), encoded by WP_012522291.1.
- H2O + Phosphatidylglycerophosphate (didodecanoyl, n-C12:0) => Phosphatidylglycerol (didodecanoyl, n-C12:0) + Phosphate in the periplasm. Phosphatidylglycerol phosphate phosphatase (periplasm, n-C14:0) (EC 3.1.3.27), no gene assigned.
- H2O + Phosphatidylglycerol (didodecanoyl, n-C12:0) => 2-Acyl-sn-glycero-3-phosphoglycerol (n-C12:0) + Dodecanoate (n-C12:0) + H+ in the periplasm. Phospholipase A1 (phosphatidylglycerol, n-C12:0) (periplasm), no gene assigned.
- H2O + Phosphatidylglycerol (didodecanoyl, n-C12:0) => 1-Acyl-sn-glycero-3-phosphoglycerol (n-C12:0) + Dodecanoate (n-C12:0) + H+ in the periplasm. Phospholipase A2 (phosphatidylglycerol, n-C12:0) (periplasm), no gene assigned.
- 1-Acyl-sn-glycero-3-phosphoglycerol (n-C12:0) + H2O => Dodecanoate (n-C12:0) + Glycerophosphoglycerol + H+ in the periplasm. Lysophospholipase L1 (2-acylglycerophosphoglycerol, n-C12:0) (periplasm), encoded by WP_012520708.1.
- Glycerophosphoglycerol + H2O => Glycerol + Glycerol 3-phosphate + H+ in the periplasm. Glycerophosphodiester phosphodiesterase (Glycerophosphoglycerol) (EC 3.1.4.46), encoded by WP_012523749.1.
- H2O + Phosphatidylglycerophosphate (ditetradecanoyl, n-C14:0) => Phosphatidylglycerol (ditetradecanoyl, n-C14:0) + Phosphate in the periplasm. Phosphatidylglycerol phosphate phosphatase (periplasm, n-C14:0), no gene assigned.
- H2O + Phosphatidylglycerol (ditetradecanoyl, n-C14:0) => 2-Acyl-sn-glycero-3-phosphoglycerol (n-C14:0) + H+ + Tetradecanoate (n-C14:0) in the periplasm. Phospholipase A1 (phosphatidylglycerol, n-C14:0) (periplasm), no gene assigned.
- H2O + Phosphatidylglycerol (ditetradecanoyl, n-C14:0) => 1-Acyl-sn-glycero-3-phosphoglycerol (n-C14:0) + H+ + Tetradecanoate (n-C14:0) in the periplasm. Phospholipase A2 (phosphatidylglycerol, n-C14:0) (periplasm), no gene assigned.
- 1-Acyl-sn-glycero-3-phosphoglycerol (n-C14:0) + H2O => Glycerophosphoglycerol + H+ + Tetradecanoate (n-C14:0) in the periplasm. Lysophospholipase L1 (2-acylglycerophosphoglycerol, n-C14:0) (periplasm), encoded by WP_012520708.1.
- H2O + Phosphatidylglycerophosphate (ditetradec-7-enoyl, n-C14:1) => Phosphatidylglycerol (ditetradec-7-enoyl, n-C14:1) + Phosphate in the periplasm. Phosphatidylglycerol phosphate phosphatase (periplasm, n-C14:1), no gene assigned.
- H2O + Phosphatidylglycerol (ditetradec-7-enoyl, n-C14:1) => 2-Acyl-sn-glycero-3-phosphoglycerol (n-C14:1) + H+ + Tetradecenoate (n-C14:1) in the periplasm. Phospholipase A1 (phosphatidylglycerol, n-C14:1) (periplasm), no gene assigned.
- H2O + Phosphatidylglycerol (ditetradec-7-enoyl, n-C14:1) => 1-Acyl-sn-glycero-3-phosphoglycerol (n-C14:1) + H+ + Tetradecenoate (n-C14:1) in the periplasm. Phospholipase A2 (phosphatidylglycerol, n-C14:1) (periplasm), no gene assigned.
- 1-Acyl-sn-glycero-3-phosphoglycerol (n-C14:1) + H2O => Glycerophosphoglycerol + H+ + Tetradecenoate (n-C14:1) in the periplasm. Lysophospholipase L1 (2-acylglycerophosphoglycerol, n-C14:1) (periplasm), encoded by WP_012520708.1.
- H2O + Phosphatidylglycerophosphate (dihexadecanoyl, n-C16:0) => Phosphatidylglycerol (dihexadecanoyl, n-C16:0) + Phosphate in the periplasm. Phosphatidylglycerol phosphate phosphatase (periplasm, n-C16:0) (EC 3.1.3.27), no gene assigned.
- H2O + Phosphatidylglycerol (dihexadecanoyl, n-C16:0) => 2-Acyl-sn-glycero-3-phosphoglycerol (n-C16:0) + H+ + Hexadecanoate (n-C16:0) in the periplasm. Phospholipase A1 (phosphatidylglycerol, n-C16:0) (periplasm), no gene assigned.
- H2O + Phosphatidylglycerol (dihexadecanoyl, n-C16:0) => 1-Acyl-sn-glycero-3-phosphoglycerol (n-C16:0) + H+ + Hexadecanoate (n-C16:0) in the periplasm. Phospholipase A2 (phosphatidylglycerol, n-C16:0) (periplasm), no gene assigned.
- 1-Acyl-sn-glycero-3-phosphoglycerol (n-C16:0) + H2O => Glycerophosphoglycerol + H+ + Hexadecanoate (n-C16:0) in the periplasm. Lysophospholipase L1 (2-acylglycerophosphoglycerol, n-C16:0) (periplasm), encoded by WP_012520708.1.
- H2O + Phosphatidylglycerophosphate (dihexadec-9-enoyl, n-C16:1) => Phosphatidylglycerol (dihexadec-9-enoyl, n-C16:1) + Phosphate in the periplasm. Phosphatidylglycerol phosphate phosphatase (periplasm, n-C16:1) (EC 3.1.3.27), no gene assigned.
- H2O + Phosphatidylglycerol (dihexadec-9-enoyl, n-C16:1) => 2-Acyl-sn-glycero-3-phosphoglycerol (n-C16:1) + H+ + Hexadecenoate (n-C16:1) in the periplasm. Phospholipase A1 (phosphatidylglycerol, n-C16:1) (periplasm), no gene assigned.
- H2O + Phosphatidylglycerol (dihexadec-9-enoyl, n-C16:1) => 1-Acyl-sn-glycero-3-phosphoglycerol (n-C16:1) + H+ + Hexadecenoate (n-C16:1) in the periplasm. Phospholipase A2 (phosphatidylglycerol, n-C16:1) (periplasm), no gene assigned.
- 1-Acyl-sn-glycero-3-phosphoglycerol (n-C16:1) + H2O => Glycerophosphoglycerol + H+ + Hexadecenoate (n-C16:1) in the periplasm. Lysophospholipase L1 (2-acylglycerophosphoglycerol, n-C16:1) (periplasm), encoded by WP_012520708.1.
- H2O + Phosphatidylglycerophosphate (dioctadecanoyl, n-C18:0) => Phosphatidylglycerol (dioctadecanoyl, n-C18:0) + Phosphate in the periplasm. Phosphatidylglycerol phosphate phosphatase (periplasm, n-C18:0) (EC 3.1.3.27), no gene assigned.
- H2O + Phosphatidylglycerol (dioctadecanoyl, n-C18:0) => 2-Acyl-sn-glycero-3-phosphoglycerol (n-C18:0) + H+ + Octadecanoate (n-C18:0) in the periplasm. Phospholipase A1 (phosphatidylglycerol, n-C18:0) (periplasm), no gene assigned.
- H2O + Phosphatidylglycerol (dioctadecanoyl, n-C18:0) => 1-Acyl-sn-glycero-3-phosphoglycerol (n-C18:0) + H+ + Octadecanoate (n-C18:0) in the periplasm. Phospholipase A2 (phosphatidylglycerol, n-C18:0) (periplasm), no gene assigned.
- 1-Acyl-sn-glycero-3-phosphoglycerol (n-C18:0) + H2O => Glycerophosphoglycerol + H+ + Octadecanoate (n-C18:0) in the periplasm. Lysophospholipase L1 (2-acylglycerophosphoglycerol, n-C18:0) (periplasm), encoded by WP_012520708.1.
- H2O + Phosphatidylglycerophosphate (dioctadec-11-enoyl, n-C18:1) => Phosphatidylglycerol (dioctadec-11-enoyl, n-C18:1) + Phosphate in the periplasm. Phosphatidylglycerol phosphate phosphatase (periplasm, n-C18:1) (EC 3.1.3.27), no gene assigned.
- H2O + Phosphatidylglycerol (dioctadec-11-enoyl, n-C18:1) => 2-Acyl-sn-glycero-3-phosphoglycerol (n-C18:1) + H+ + Octadecenoate (n-C18:1) in the periplasm. Phospholipase A1 (phosphatidylglycerol, n-C18:1) (periplasm), no gene assigned.
- H2O + Phosphatidylglycerol (dioctadec-11-enoyl, n-C18:1) => 1-Acyl-sn-glycero-3-phosphoglycerol (n-C18:1) + H+ + Octadecenoate (n-C18:1) in the periplasm. Phospholipase A2 (phosphatidylglycerol, n-C18:1) (periplasm), no gene assigned.
- 1-Acyl-sn-glycero-3-phosphoglycerol (n-C18:1) + H2O => Glycerophosphoglycerol + H+ + Octadecenoate (n-C18:1) in the periplasm. Lysophospholipase L1 (2-acylglycerophosphoglycerol, n-C18:1) (periplasm), encoded by WP_012520708.1.
- H2O + Phosphatidylethanolamine (didodecanoyl, n-C12:0) => 2-Acyl-sn-glycero-3-phosphoethanolamine (n-C12:0) + Dodecanoate (n-C12:0) + H+ in the periplasm. Phospholipase A1 (phosphatidylethanolamine, n-C12:0) (periplasm), no gene assigned.
- H2O + Phosphatidylethanolamine (ditetradecanoyl, n-C14:0) => 2-Acyl-sn-glycero-3-phosphoethanolamine (n-C14:0) + H+ + Tetradecanoate (n-C14:0) in the periplasm. Phospholipase A1 (phosphatidylethanolamine, n-C14:0) (periplasm), no gene assigned.
- H2O + Phosphatidylethanolamine (ditetradec-7-enoyl, n-C14:1) => 2-Acyl-sn-glycero-3-phosphoethanolamine (n-C14:1) + H+ + Tetradecenoate (n-C14:1) in the periplasm. Phospholipase A1 (phosphatidylethanolamine, n-C14:1) (periplasm), no gene assigned.
- H2O + Phosphatidylethanolamine (dihexadecanoyl, n-C16:0) => 2-Acyl-sn-glycero-3-phosphoethanolamine (n-C16:0) + H+ + Hexadecanoate (n-C16:0) in the periplasm. Phospholipase A1 (phosphatidylethanolamine, n-C16:0) (periplasm) (EC 3.1.1.32), no gene assigned.
- H2O + Phosphatidylethanolamine (dihexadec-9enoyl, n-C16:1) => 2-Acyl-sn-glycero-3-phosphoethanolamine (n-C16:1) + H+ + Hexadecenoate (n-C16:1) in the periplasm. Phospholipase A1 (phosphatidylethanolamine, n-C16:1) (periplasm), no gene assigned.
- H2O + Phosphatidylethanolamine (dioctadecanoyl, n-C18:0) => 2-Acyl-sn-glycero-3-phosphoethanolamine (n-C18:0) + H+ + Octadecanoate (n-C18:0) in the periplasm. Phospholipase A1 (phosphatidylethanolamine, n-C18:0) (periplasm) (EC 3.1.1.32), no gene assigned.
- H2O + Phosphatidylethanolamine (dioctadec-11-enoyl, n-C18:1) => 2-Acyl-sn-glycero-3-phosphoethanolamine (n-C18:1) + H+ + Octadecenoate (n-C18:1) in the periplasm. Phospholipase A1 (phosphatidylethanolamine, n-C18:1) (periplasm), no gene assigned.
- H2O + 1,2-didodecanoyl-sn-glycerol 3-phosphate => 1-dodecanoyl-sn-glycerol 3-phosphate + Dodecanoate (n-C12:0) + H+ in the periplasm. Phospholipase A2 (phosphatidate, n-C12:0) (periplasm) (EC 3.1.1.4), no gene assigned.
- 1-dodecanoyl-sn-glycerol 3-phosphate + H2O => Dodecanoate (n-C12:0) + Glycerol 3-phosphate + H+ in the periplasm. Lysophospholipase L1 (2-acylglycerophosphotidate, n-C12:0) (periplasm) (EC 3.1.1.5), encoded by WP_012520708.1.
- H2O + 1,2-ditetradecanoyl-sn-glycerol 3-phosphate => 1-tetradecanoyl-sn-glycerol 3-phosphate + H+ + Tetradecanoate (n-C14:0) in the periplasm. Phospholipase A2 (phosphatidate, n-C14:0) (periplasm) (EC 3.1.1.4), no gene assigned.
- 1-tetradecanoyl-sn-glycerol 3-phosphate + H2O => Glycerol 3-phosphate + H+ + Tetradecanoate (n-C14:0) in the periplasm. Lysophospholipase L1 (2-acylglycerophosphotidate, n-C14:0) (periplasm) (EC 3.1.1.5), encoded by WP_012520708.1.
- H2O + 1,2-ditetradec-7-enoyl-sn-glycerol 3-phosphate => 1-tetradec-7-enoyl-sn-glycerol 3-phosphate + H+ + Tetradecenoate (n-C14:1) in the periplasm. Phospholipase A2 (phosphatidate, n-C14:1) (periplasm) (EC 3.1.1.4), no gene assigned.
- 1-tetradec-7-enoyl-sn-glycerol 3-phosphate + H2O => Glycerol 3-phosphate + H+ + Tetradecenoate (n-C14:1) in the periplasm. Lysophospholipase L1 (2-acylglycerophosphotidate, n-C14:1) (periplasm) (EC 3.1.1.5), encoded by WP_012520708.1.
- H2O + 1,2-dihexadecanoyl-sn-glycerol 3-phosphate => 1-hexadecanoyl-sn-glycerol 3-phosphate + H+ + Hexadecanoate (n-C16:0) in the periplasm. Phospholipase A2 (phosphatidate, n-C16:0) (periplasm) (EC 3.1.1.4), no gene assigned.
- 1-hexadecanoyl-sn-glycerol 3-phosphate + H2O => Glycerol 3-phosphate + H+ + Hexadecanoate (n-C16:0) in the periplasm. Lysophospholipase L1 (2-acylglycerophosphotidate, n-C16:0) (periplasm) (EC 3.1.1.5), encoded by WP_012520708.1.
- H2O + 1,2-dihexadec-9-enoyl-sn-glycerol 3-phosphate => 1-hexadec-9-enoyl-sn-glycerol 3-phosphate + H+ + Hexadecenoate (n-C16:1) in the periplasm. Phospholipase A2 (phosphatidate, n-C16:1) (periplasm), no gene assigned.
- 1-hexadec-9-enoyl-sn-glycerol 3-phosphate + H2O => Glycerol 3-phosphate + H+ + Hexadecenoate (n-C16:1) in the periplasm. Lysophospholipase L1 (2-acylglycerophosphotidate, n-C16:1) (periplasm), encoded by WP_012520708.1.
- H2O + 1,2-dioctadecanoyl-sn-glycerol 3-phosphate => 1-octadecanoyl-sn-glycerol 3-phosphate + H+ + Octadecanoate (n-C18:0) in the periplasm. Phospholipase A2 (phosphatidate, n-C18:0) (periplasm) (EC 3.1.1.4), no gene assigned.
- 1-octadecanoyl-sn-glycerol 3-phosphate + H2O => Glycerol 3-phosphate + H+ + Octadecanoate (n-C18:0) in the periplasm. Lysophospholipase L1 (2-acylglycerophosphotidate, n-C18:0) (periplasm) (EC 3.1.1.5), encoded by WP_012520708.1.
- H2O + 1,2-dioctadec-11-enoyl-sn-glycerol 3-phosphate => 1-octadec-11-enoyl-sn-glycerol 3-phosphate + H+ + Octadecenoate (n-C18:1) in the periplasm. Phospholipase A2 (phosphatidate, n-C18:1) (periplasm), no gene assigned.
- 1-octadec-11-enoyl-sn-glycerol 3-phosphate + H2O => Glycerol 3-phosphate + H+ + Octadecenoate (n-C18:1) in the periplasm. Lysophospholipase L1 (2-acylglycerophosphotidate, n-C18:1) (periplasm), encoded by WP_012520708.1.